A KEGG organism pathway
Organism: Bacillus siamensis (Prokaryotes > Bacteria > Bacilli > Bacillus)
Genes are placed on KEGG's reference pathway by orthology. The organism may not use every step.

[Reactions]
  (3S)-3-Hydroxyadipyl-CoA => 3-Oxoadipyl-CoA. (3S)-3-Hydroxyadipyl-CoA + NAD+ <=> 3-Oxoadipyl-CoA + NADH + H+ (R06941, EC 1.1.1.157). Catalysed by 3-hydroxybutyryl-CoA dehydrogenase: CWD84_09730.
  Phenylpyruvate <=> L-Phenylalanine. L-Phenylalanine + 2-Oxoglutarate <=> Phenylpyruvate + L-Glutamate (R00694, EC 2.6.1.1, 2.6.1.9). Catalysed by aspartate aminotransferase: CWD84_10700; histidinol-phosphate aminotransferase: CWD84_10570; aspartate aminotransferase: CWD84_16860.
  D-Phenylalanine <=> Phenylpyruvate. D-Phenylalanine + 2-Oxoglutarate <=> Phenylpyruvate + D-Glutamate (R01582, EC 2.6.1.21). Catalysed by D-alanine transaminase: dat (CWD84_16810).

[Compounds on the reference map, across all species]
Pyruvate; Acetyl-CoA; Succinate; L-Phenylalanine; L-Tyrosine; Acetaldehyde; Succinyl-CoA; Fumarate; Phenylpyruvate; trans-Cinnamate; Benzoyl-CoA; Phenylacetyl-CoA; 2-Hydroxy-2,4-pentadienoate; Phenylacetaldehyde; 4-Hydroxyphenylacetate; 3-(2-Hydroxyphenyl)propanoate; trans-2-Hydroxycinnamate; alpha-Oxo-benzeneacetic acid; 3-Oxoadipyl-CoA; D-Phenylalanine; 2-Phenylacetamide; 2-Hydroxy-3-phenylpropenoate; N-Acetyl-L-phenylalanine; 4-Hydroxy-2-oxopentanoate; 3-(2,3-Dihydroxyphenyl)propanoate; Phenylacetylglutamine; 2-Hydroxy-6-oxonona-2,4-diene-1,9-dioate; Phenethylamine; 3-Hydroxyphenylacetate; Phenylacetylglycine; Phenyllactate; Phenylpropanoate; 2-Hydroxyphenylacetate; Phenylethyl alcohol; 2,6-Dihydroxyphenylacetate; Phenylacetic acid; 3-(3-Hydroxyphenyl)propanoic acid; cis-3-(Carboxy-ethyl)-3,5-cyclo-hexadiene-1,2-diol; trans-3-Hydroxycinnamate; cis-3-(3-Carboxyethenyl)-3,5-cyclohexadiene-1,2-diol; trans-2,3-Dihydroxycinnamate; 2-Hydroxy-6-ketononatrienedioate; 5-Carboxy-2-pentenoyl-CoA; (3S)-3-Hydroxyadipyl-CoA; Phenylglyoxylyl-CoA; 3-Oxo-5,6-dehydrosuberyl-CoA; 3-Oxo-5,6-dehydrosuberyl-CoA semialdehyde; 2-Oxepin-2(3H)-ylideneacetyl-CoA; 2-(1,2-Epoxy-1,2-dihydrophenyl)acetyl-CoA

This pathway is Phenylalanine metabolism - Bacillus siamensis.
KEGG pathway bsia00360
Class: Metabolism > Amino acid metabolism

[Related pathways]
  Glycolysis / Gluconeogenesis; Citrate cycle (TCA cycle); Tyrosine metabolism; Benzoate degradation; Phenylalanine, tyrosine and tryptophan biosynthesis
